Path2Models BMID000000140508: C5-Branched dibasic acid metabolism
Organism: Methylobacterium extorquens (strain ATCC 14718 / DSM 1338 / AM1)
8 reactions and 15 genes.
The model assigns no subsystems; reactions are grouped by the KEGG pathway of their KEGG reaction, so a group may be only a fragment of its pathway. Arrows are two-way because the pipeline did not curate directions.

1. R03898 (MNXR15483_i), EC 4.2.1.35
   H2O + citraconate(2-) ⇌ D-erythro-3-methylmalate(2-)  (intracellular)
   Genes: Mex_1p0186 or Mex_1p4800

2. (2R,3S)-3-methylmalate:NAD+ oxidoreductase (MNXR14719_i), EC 1.1.1.85, 1.1.1.n5
   NADH(2-) + CO(2) + 2-oxobutanoate ⇌ D-erythro-3-methylmalate(2-) + NAD(+)  (intracellular)
   Genes: Mex_1p2491

3. (R)-2-Methylmalate hydro-lyase (MNXR7636_i), EC 4.2.1.35
   H2O + citraconate(2-) ⇌ D-citramalate(2-)  (intracellular)
   Genes: Mex_1p0186 or Mex_1p4800

4. pyruvate:pyruvate acetaldehydetransferase (decarboxylating) (MNXR392_i), EC 2.2.1.6, 4.1.3.18
   H(+) + 2 pyruvate ⇌ CO(2) + 2-acetyllactate  (intracellular)
   Genes: Mex_1p5051 or Mex_1p5321 or Mex_1p5323 or MetaCyc_GBY6_4777_MONOMER or MetaCyc_GBY6_5048_MONOMER or MetaCyc_GBY6_5050_MONOMER

5. R05076 (MNXR59771_i)
   H2O + mesaconyl-C1-CoA ⇌ (2R,3S)-β-methylmalyl-CoA  (intracellular)
   Genes: Mex_1p4153 or MetaCyc_GBY6_3913_MONOMER

6. L-erythro-3-Methylmalyl-CoA glyoxylate-lyase (propanoyl-CoA-forming) (MNXR14704_i), EC 4.1.3.24
   glyoxylate + propionyl-CoA(4-) ⇌ (2R,3S)-β-methylmalyl-CoA  (intracellular)
   Genes: Mex_1p1733 or Mex_1p4295

7. Itaconate:CoA ligase (ADP-forming) (MNXR3139_i), EC 6.2.1.5
   CoA + itaconate(2-) + ATP ⇌ itaconyl-CoA(5-) + ADP + phosphate  (intracellular)
   Genes: Mex_1p1538 or Mex_1p1539

8. (3S)-citramalyl-CoA pyruvate-lyase (acetyl-CoA-forming) (MNXR1173_i), EC 4.1.3.22, 4.1.3.24, 4.1.3.25
   acetyl-CoA(4-) + pyruvate ⇌ (3S)-citramalyl-CoA(5-)  (intracellular)
   Genes: Mex_1p1733 or Mex_1p4295

Genes: Mex_1p0186, Mex_1p4800, Mex_1p2491, Mex_1p5051, Mex_1p5321, Mex_1p5323, MetaCyc_GBY6_4777_MONOMER, MetaCyc_GBY6_5048_MONOMER, MetaCyc_GBY6_5050_MONOMER, Mex_1p4153, MetaCyc_GBY6_3913_MONOMER, Mex_1p1538, Mex_1p1539, Mex_1p1733, Mex_1p4295